FoF1-type ATP synthase in Candidatus Electrothrix communis

Genome GCA_030644725.1 (Thermodesulfobacteriota); 9 of 12 orthologous groups present.

- AtpA, FoF1-type ATP synthase, alpha subunit (COG0056; EC 7.1.2.2): QTN59_16425 (WLE96259.1, 507 aa)
  ATP + H2O + 4 H(+)(in) = ADP + phosphate + 5 H(+)(out)
- AtpD, FoF1-type ATP synthase, beta subunit (COG0055; EC 7.1.2.2): QTN59_16435 (WLE96261.1, 473 aa)
  ATP + H2O + 4 H(+)(in) = ADP + phosphate + 5 H(+)(out)
- AtpG, FoF1-type ATP synthase, gamma subunit (COG0224; EC 7.1.2.2): QTN59_16430 (WLE96260.1, 289 aa)
  ATP + H2O + 4 H(+)(in) = ADP + phosphate + 5 H(+)(out)
- AtpH, FoF1-type ATP synthase, delta subunit (COG0712; EC 7.1.2.2): QTN59_16420 (WLE96258.1, 182 aa)
  ATP + H2O + 4 H(+)(in) = ADP + phosphate + 5 H(+)(out)
- AtpC, FoF1-type ATP synthase, epsilon subunit (COG0355; EC 7.1.2.2): QTN59_16440 (WLE96262.1, 138 aa)
  ATP + H2O + 4 H(+)(in) = ADP + phosphate + 5 H(+)(out)
- AtpB, FoF1-type ATP synthase, membrane subunit a (COG0356; EC 7.1.2.2): QTN59_18005 (WLE96561.1, 240 aa)
  ATP + H2O + 4 H(+)(in) = ADP + phosphate + 5 H(+)(out)
- AtpF, FoF1-type ATP synthase, membrane subunit b or b' (COG0711; EC 7.1.2.2): QTN59_16410 (WLE96256.1, 143 aa), QTN59_16415 (WLE96257.1, 261 aa)
  ATP + H2O + 4 H(+)(in) = ADP + phosphate + 5 H(+)(out)
- AtpE, FoF1-type ATP synthase, membrane subunit c/Archaeal/vacuolar-type H+-ATPase, subunit K (COG0636; EC 7.1.2.2): QTN59_18000 (WLE96560.1, 85 aa)
  ATP + H2O + 4 H(+)(in) = ADP + phosphate + 5 H(+)(out)
- AtpZ, FoF1-type ATP synthase AtpZ/Atp1/AtpQ subunit, putative Ca2+/Mg2+ transporter (COG5336; EC 7.1.2.2): QTN59_18015 (WLE96563.1, 75 aa)
  ATP + H2O + 4 H(+)(in) = ADP + phosphate + 5 H(+)(out)
Not found in this genome: AtpI (COG3312), Atp1 (COG5756), AtpR (COG5757)
